# Photosynthesis - antenna proteins - Woronichinia naegeliana
KEGG pathway wna00196
Organism: Woronichinia naegeliana (Prokaryotes > Bacteria > Cyanobacteriota > Woronichinia)
The steps and any description are KEGG's general ones. This genome's genes are matched to them by orthology.
Only part of this genome's gene assignments is listed here.
Class: Metabolism > Energy metabolism

[Genes]
* apcB (KA717_18335): allophycocyanin beta subunit [K02093]
* KA717_07460: allophycocyanin [K02095]
* apcB (KA717_16600): phycobilisome core component [K02097]
* cpcA (KA717_11385): phycocyanin alpha chain [K02284]
* KA717_11395: phycobilisome linker polypeptide [K02286]
* KA717_11400: phycobilisome linker polypeptide [K02287]
* KA717_07135: HEAT repeat domain-containing protein [K02288; EC 4.4.1.32]
* KA717_14545: HEAT repeat domain-containing protein [K02289; EC 4.4.1.32]
